Protoporphyrin-IX biosynthesis in Variovorax gossypii

Class: Porphyrin-containing compound metabolism. Proteins placed by automatic annotation (unreviewed entries).

Sub-pathway: 5-aminolevulinate from L-glutamyl-tRNA(Glu)
Step 2 of 2: glutamate-1-semialdehyde 2,1-aminomutase (EC 5.4.3.8). Genes: hemL (EJP69_15145, A0A431TJ14)
  (S)-4-amino-5-oxopentanoate = 5-aminolevulinate [RHEA:14265]

Sub-pathway: coproporphyrinogen-III from 5-aminolevulinate
Step 2 of 4: hydroxymethylbilane synthase (EC 2.5.1.61). Genes: hemC (EJP69_12650, A0A431TNE5)
  4 porphobilinogen + H2O = hydroxymethylbilane + 4 NH4(+) [RHEA:13185]
Step 4 of 4: uroporphyrinogen decarboxylase (EC 4.1.1.37). Genes: hemE (EJP69_08010, A0A431TKY7)
  uroporphyrinogen III + 4 H(+) = coproporphyrinogen III + 4 CO2 [RHEA:19865]

Sub-pathway: protoporphyrinogen-IX from coproporphyrinogen-III (AdoMet route)
Step 1 of 1: coproporphyrinogen dehydrogenase (EC 1.3.98.3). Genes: hemN (EJP69_10495, A0A3S0IEH2)
  coproporphyrinogen III + 2 S-adenosyl-L-methionine = protoporphyrinogen IX + 2 5'-deoxyadenosine + 2 L-methionine + 2 CO2 [RHEA:15425]

Sub-pathway: protoporphyrinogen-IX from coproporphyrinogen-III (O2 route)
Step 1 of 1: coproporphyrinogen oxidase (EC 1.3.3.3). Genes: hemF (EJP69_03830, A0A3S0GZ11)
  coproporphyrinogen III + O2 + 2 H(+) = protoporphyrinogen IX + 2 CO2 + 2 H2O [RHEA:18257]
